# Wdr70
Organism: Rattus norvegicus (translated from human by orthology)
Evidence: text mining, prediction, high-throughput screens or automatic expansion of pathway diagrams; not curated as such by hand
Identifier: Q5EB92
Protein name: WD repeat-containing protein 70

Text-mined or predicted regulation:
1. Runx1 regulates transcription of Wdr70 [PAZAR, DoRothEA confidence D; PMID 20019798]
2. Transcription factors without a cited paper, each regulates transcription of Wdr70: A0A8I5ZMQ8 [ENCODE-proximal, PAZAR, DoRothEA confidence D]; A6IHU9, E2f4, Esr1, Ets1, Fos, Foxa1, Foxp1, Gata2, Gata3, Hnf4a, Mitf, Prdm14, Spi1, Tal1, Tfap2c [PAZAR, DoRothEA confidence D]; Nr5a2, Pax6, Pou2f1 [ReMap, DoRothEA confidence D]; Taf1 [ENCODE-proximal]